KDSR: predicted functional interactions
Reactome functional interaction network. Organism: Homo sapiens.

KDSR has a predicted functional interaction (classifier score) with CERS2 (0.92), CERS6 (0.91).